Target: Slc15a3
Organism: Mus musculus (translated from human by orthology)
Evidence: text mining, prediction, high-throughput screens or automatic expansion of pathway diagrams; not curated as such by hand
Identifier: Q8BPX9
Protein name: Solute carrier family 15 member 3

Text-mined or predicted regulation:
- Transcription factors without a cited paper, each regulates transcription of Slc15a3: Ctcf, E2f4, Egr1, Esr1, Stat1, Tfap2c [PAZAR, DoRothEA confidence D]; Foxa1 [ENCODE-proximal, PAZAR, DoRothEA confidence D]; Spi1 [ARACNe-GTEx, PAZAR, DoRothEA confidence D]; Znf207 [ReMap, DoRothEA confidence D]